Organism: Corynebacterium lizhenjunii. Proteins placed by automatic annotation (unreviewed entries).

Other members. Genes: G7Y31_00855 (A0A7T0PCZ1)

Pathway: glycosylphosphatidylinositol-anchor biosynthesis (glycolipid biosynthesis) in Corynebacterium lizhenjunii.
